One carbon pool by folate - Pigmentibacter ruber GTC16762
KEGG pathway prur00670
Organism: Pigmentibacter ruber GTC16762
Genes are placed on KEGG's reference pathway by orthology. The organism may not use every step.
Only part of this genome's gene assignments is listed here.
Class: Metabolism > Metabolism of cofactors and vitamins

Reactions
L-Methionine => S-Adenosyl-L-methionine. Orthophosphate + Diphosphate + S-Adenosyl-L-methionine <=> ATP + L-Methionine + H2O (R00177, EC 2.5.1.6). Catalysed by S-adenosylmethionine synthetase: metK (GTC16762_01110).
Tetrahydrofolate <=> 5,10-Methylenetetrahydrofolate. [Protein]-S8-aminomethyldihydrolipoyllysine + Tetrahydrofolate <=> Dihydrolipoylprotein + 5,10-Methylenetetrahydrofolate + Ammonia (R04125, EC 2.1.2.10). Catalysed by glycine cleavage system T protein (aminomethyltransferase): gcvT (GTC16762_03470).
5,10-Methenyltetrahydrofolate => Folinic acid. Folinic acid <=> 5,10-Methenyltetrahydrofolate + H2O (R02300, EC 2.1.2.10). Catalysed by glycine cleavage system T protein (aminomethyltransferase): gcvT.

Other genes on the map
lpdA (GTC16762_20930): dihydrolipoyl dehydrogenase [K00382; EC 1.8.1.4]
